Organism: Mus musculus
Source: Rat Genome Database disease ontology annotations
Evidence codes: ISO sequence orthology

Genes annotated directly (2):
- Fbln2 (fibulin 2): ISO from ClinVar PMID:25741868
- Epas1 (endothelial PAS domain protein 1): ISO from CTD; ISO from OMIM; ISO from ClinVar PMID:18184961

Disease: familial erythrocytosis 4
A primary polycythemia that has material basis in autosomal dominant inheritance of gain-of-function mutations in the EPAS1 gene on chromosome 2p21.
Identifier: DOID:0080339
Synonyms: ECYT4; EPAS1-RELATED CONDITION
Parent terms: is a primary polycythemia
